L-arabinan degradation in Verruconis gallopava

Class: Glycan metabolism. Proteins placed by automatic annotation (unreviewed entries).

Other members. Genes: PV09_02936 (A0A0D1XUU6)
